SRR22360832_bin.23 (ParkinsonLab/Chicken_microbiome): pyruvate fermentation to ethanol III
Organism: Candidatus Scatosoma pullistercoris
17 reactions and 3 genes.

1. Ethanol:NAD+ oxidoreductase, EC 1.1.1.1
   NAD + Ethanol <-> H+ + NADH + Acetaldehyde  (cytosol)
   Genes: k141_153752_1405_2619 or k141_187810_1771_2823

2. Glycerol:NAD+ oxidoreductase, EC 1.1.1.1
   NAD + Glycerol <-> H+ + NADH + D-Glyceraldehyde  (cytosol)
   Genes: k141_153752_1405_2619 or k141_187810_1771_2823

3. Retinol:NAD+ oxidoreductase, EC 1.1.1.1
   NAD + Retinol <-> H+ + NADH + Retinal  (cytosol)
   Genes: k141_153752_1405_2619 or k141_187810_1771_2823

4. Propane-1,3-diol:NAD+ 1-oxidoreductase, EC 1.1.1.1
   H+ + NADH + Propanal <-> NAD + Optal  (cytosol)
   Genes: k141_153752_1405_2619 or k141_187810_1771_2823 or k141_92372_6888_5743

5. Phenylethylalcohol:NAD+ oxidoreductase, EC 1.1.1.1
   NAD + 2-phenylethanol <-> H+ + NADH + alpha-Tolualdehyde  (cytosol)
   Genes: k141_153752_1405_2619 or k141_187810_1771_2823

6. 4-Hydroxyphenylethanol:NAD+ oxidoreductase, EC 1.1.1.1
   NAD + Tyrosol <-> H+ + NADH + 4-Hydroxyphenylacetaldehyde  (cytosol)
   Genes: k141_153752_1405_2619 or k141_187810_1771_2823

7. rxn03282, EC 1.1.1.1
   NAD + 5beta-Cholestane-3alpha,7alpha,26-triol <-> H+ + NADH + 3alpha,7alpha-Dihydroxy-5beta-cholestan-26-al  (cytosol)
   Genes: k141_153752_1405_2619 or k141_187810_1771_2823

8. 3,4-Dihydroxyphenylethyleneglycol:NAD+ oxidoreductase, EC 1.1.1.1
   NAD + 3,4-Dihydroxyphenylethyleneglycol <-> H+ + NADH + 3,4-Dihydroxymandelaldehyde  (cytosol)
   Genes: k141_153752_1405_2619 or k141_187810_1771_2823

9. 3-Methylbutanol:NAD(P) oxidoreductase, EC 1.1.1.1
   NAD + Isoamyl alcohol <-> H+ + NADH + 3-Methylbutanal  (cytosol)
   Genes: k141_153752_1405_2619 or k141_187810_1771_2823

10. 1-hydroxymethylnaphthalene:NAD+ oxidoreductase, EC 1.1.1.1
   NAD + 1-Naphthalenemethanol <-> H+ + NADH + 1-Naphthaldehyde  (cytosol)
   Genes: k141_153752_1405_2619 or k141_187810_1771_2823

11. (2-naphthyl)methanol:NAD+ oxidoreductase, EC 1.1.1.1
   NAD + (2-Naphthyl)methanol <-> H+ + NADH + 2-Naphthaldehyde  (cytosol)
   Genes: k141_153752_1405_2619 or k141_187810_1771_2823

12. Trichloroethanol:NAD+ oxidoreductase, EC 1.1.1.1
   H+ + NADH + Chloral hydrate -> H2O + NAD + Trichloroethanol  (cytosol)
   Genes: k141_153752_1405_2619 or k141_187810_1771_2823

13. alcophosphamide:NAD+ oxidoreductase, EC 1.1.1.1
   H+ + NADH + Aldophosphamide <-> NAD + Alcophosphamide  (cytosol)
   Genes: k141_153752_1405_2619 or k141_187810_1771_2823

14. 2-phenyl-1,3-propanediol monocarbamate:NAD+ oxidoreductase, EC 1.1.1.1
   NAD + 2-Phenyl-1,3-propanediol monocarbamate <-> H+ + NADH + 3-Carbamoyl-2-phenylpropionaldehyde  (cytosol)
   Genes: k141_153752_1405_2619 or k141_187810_1771_2823

15. 4-hydroxy-5-phenyltetrahydro-1,3-oxazin-2-one:NAD+ oxidoreductase, EC 1.1.1.1
   NAD + 4-Hydroxy-5-phenyltetrahydro-1,3-oxazin-2-one <-> H+ + NADH + 5-Phenyl-1,3-oxazinane-2,4-dione  (cytosol)
   Genes: k141_153752_1405_2619 or k141_187810_1771_2823

16. trans-3-Chloro-2-propene-1-ol:NAD+ oxidoreductase, EC 1.1.1.1
   NAD + trans-3-Chloro-2-propene-1-ol <-> H+ + NADH + 3-Chloroallyl aldehyde  (cytosol)
   Genes: k141_153752_1405_2619 or k141_187810_1771_2823

17. cis-3-Chloro-2-propene-1-ol:NAD+ oxidoreductase, EC 1.1.1.1
   NAD + cis-3-Chloro-2-propene-1-ol <-> H+ + NADH + cis-3-Chloroallyl aldehyde  (cytosol)
   Genes: k141_153752_1405_2619 or k141_187810_1771_2823